Pathway: Vascular smooth muscle contraction - Gekko japonicus (Schlegel's Japanese gecko)
KEGG pathway gja04270
Organism: Gekko japonicus (Schlegel's Japanese gecko) (Eukaryotes > Animals > Reptiles > Squamata)
Derived from the reference map by orthology, which does not show that the pathway is active here.
Class: Organismal Systems > Circulatory system

Interactions and regulation (reference wiring, genes placed by orthology):
- Key: -> activation, -| inhibition, => induced expression, =| repressed expression, --- binding, -+- dissociation, ..> indirect effect, -/- lost interaction, ... state change.
- Calcium cation -> CALM2 group (CALM2, CALML4, CALML6, CALM3, CALM1, 107115205 [CALM])
- CALM2 group -> MYLK3/MYLK/107106205 [MYLK]
- MYLK3/MYLK/107106205 [MYLK] -> GekBS147P/MYL9/107120922 [MYL6] (phosphorylation)
- AGT -> AGTR1
- AGTR1 -> 107116527 [GNAQ]/107120591 [GNA11]; GNA12/GNA13
- 107116527 [GNAQ]/107120591 [GNA11] -> PLA2G12B group (PLA2G12B, PLA2G3, PROCA1, PLA2G12A, PLA2G1B, PLA2G4F, PLA2G4C, PLA2G4A, 107109286 [PLA2G], 107112450 [PLA2G], 107112957 [PLA2G], 107115991 [PLA2G], 107122269 [PLA2G], 107106952 [PLA2G4], 107108206 [PLA2G4], 107108207 [PLA2G4], 107111822 [PLA2G4], 107119840 [PLA2G4], 107119841 [PLA2G4], 107119842 [PLA2G4], 107119848 [PLA2G4]); PLCB1 group (PLCB1, PLCB3, PLCB2, PLCB4)
- PLA2G12B group -> Arachidonate
- PLCB1 group -> D-myo-Inositol 1,4,5-trisphosphate; Diacylglycerol
- D-myo-Inositol 1,4,5-trisphosphate -> ITPR1/ITPR2/ITPR3
- Diacylglycerol -> PRKCG group (PRKCG, PRKCD, PRKCH, 107106337 [PRKCB], 107115714 [PRKCE], 107125702 [PRKCE])
- PRKCG group -> ARAF group (ARAF, BRAF, RAF1, 107120717 [ARAF])
- ARAF group -> MAP2K1/MAP2K2 (phosphorylation)
- MAP2K1/MAP2K2 -> MAPK1/MAPK3 (phosphorylation)
- MAPK1/MAPK3 -> CALD1 (phosphorylation)
- GNA12/GNA13 -> AVPR1A/AVPR1B; ARHGEF12/ARHGEF11/107123495 [ARHGEF1]
- AVPR1A/AVPR1B -> 107116527 [GNAQ]/107120591 [GNA11]
- ARHGEF12/ARHGEF11/107123495 [ARHGEF1] -> RHOA/107106083 [RHOA]/107124777 [RHOA]
- RHOA/107106083 [RHOA]/107124777 [RHOA] -> ROCK1/ROCK2
- ROCK1/ROCK2 -| PPP1CC group (PPP1CC, PPP1CB, PPP1R12A, PPP1R12C)
- PPP1CC group -| GekBS147P/MYL9/107120922 [MYL6] (dephosphorylation)
- L-Noradrenaline -> ADRA1D/107111679 [ADRA1A]
- ADRA1D/107111679 [ADRA1A] -> 107116527 [GNAQ]/107120591 [GNA11]; GNA12/GNA13
- 20-HETE -| KCNMA1 group (KCNMA1, KCNMB2, KCNMB4, 107116643 [KCNMA3], 107114865 [KCNMB1])
- the complex of GekBS147P/MYL9/107120922 [MYL6] + MYH11 group (MYH11, MYH9, MYH10, 107111148 [MYH9s]) --- ACTA2/ACTG2
- EDN2/107109082 [EDN3] -> EDNRA
- EDNRA -> 107116527 [GNAQ]/107120591 [GNA11]; GNA12/GNA13
- Adenosine -> ADORA2A/ADORA2B/107108096 [ADORA2A]
- ADORA2A/ADORA2B/107108096 [ADORA2A] -> GNAS
- GNAS -> ADCY1 group (ADCY1, ADCY2, ADCY3, ADCY4, ADCY6, ADCY7, ADCY8, ADCY9, 107113906 [ADCY5])
- ADCY1 group -> 3',5'-Cyclic AMP
- 3',5'-Cyclic AMP -> PRKACB/107117579 [PKA]
- PRKACB/107117579 [PKA] -> KCNMA1 group
- PRKACB/107117579 [PKA] -| MYLK3/MYLK/107106205 [MYLK]; ITPR1/ITPR2/ITPR3
- CALCB -> CALCRL group (CALCRL, RAMP1, RAMP2, RAMP3, 107123350 [RAMP1])
- CALCRL group -> GNAS
- Prostaglandin I2 -> PTGIR
- PTGIR -> GNAS
- 14,15-EET/11,12-EET/8,9-EET -> KCNMA1 group
- the complex of MYH11 group + GekBS147P/MYL9/107120922 [MYL6] -+- ACTA2/ACTG2
- Nitric oxide -> GUCY1A1 group (GUCY1A1, GUCY1A2, GUCY1B1, 107111079 [GUCY1B], 107125827 [GUCY1B])
- GUCY1A1 group -> 3',5'-Cyclic GMP
- 3',5'-Cyclic GMP -> PRKG1
- PRKG1 -> KCNMA1 group; PPP1CC group
- PRKG1 -> IRAG1 (phosphorylation)
- IRAG1 -| ITPR1/ITPR2/ITPR3

Genes:
- 107106205: myosin light chain kinase 3-like [K00907; EC 2.7.11.18]
- MYLK3 (107108885): myosin light chain kinase 3 [K00907; EC 2.7.11.18]
- MYLK (107113908): myosin light chain kinase [K00907; EC 2.7.11.18]
- 107109286: group 10 secretory phospholipase A2-like [K01047; EC 3.1.1.4]
- PLA2G12B (107109537): phospholipase A2 group XIIB [K01047; EC 3.1.1.4]
- 107112450: group 10 secretory phospholipase A2-like [K01047; EC 3.1.1.4]
- 107112957: basic phospholipase A2 DsM-S1-like [K01047; EC 3.1.1.4]
- 107115991: group IIE secretory phospholipase A2-like [K01047; EC 3.1.1.4]
- PLA2G3 (107116264): phospholipase A2 group III [K01047; EC 3.1.1.4]
- PROCA1 (107119393): protein interacting with cyclin A1 [K01047; EC 3.1.1.4]
- 107122269: phospholipase A2, minor isoenzyme-like [K01047; EC 3.1.1.4]
- PLA2G12A (107123158): phospholipase A2 group XIIA [K01047; EC 3.1.1.4]
- PLA2G1B (107126083): phospholipase A2 group IB [K01047; EC 3.1.1.4]
- CALM2 (107110993): calmodulin 2 [K02183]
- CALML4 (107113282): calmodulin like 4 [K02183]
- 107115205: calmodulin [K02183]
- CALML6 (107116092): calmodulin like 6 [K02183]
- CALM3 (107117539): calmodulin 3 [K02183]
- CALM1 (107120542): calmodulin 1 [K02183]
- 107111679: alpha-1A adrenergic receptor-like [K04135]
- ADRA1D (107110395): adrenoceptor alpha 1D [K04137]
- AGTR1 (107124666): angiotensin II receptor type 1 [K04166]
- EDNRA (107116533): endothelin receptor type A [K04197]
- AVPR1A (107110888): arginine vasopressin receptor 1A [K04226]
- AVPR1B (107115325): arginine vasopressin receptor 1B [K04227]
- PTGIR (107117538): prostaglandin I2 (prostacyclin) receptor (IP) [K04263]
- 107108096: adenosine receptor A2b-like [K04266]
- ADORA2A (107115074): adenosine A2a receptor [K04266]
- ADORA2B (107119561): adenosine A2b receptor [K04267]
- PRKACB (107117304): protein kinase cAMP-activated catalytic subunit beta [K04345; EC 2.7.11.11]
- 107117579: cAMP-dependent protein kinase catalytic subunit alpha [K04345; EC 2.7.11.11]
- GNA12 (107116703): G protein subunit alpha 12 [K04346]
- BRAF (107108795): B-Raf proto-oncogene, serine/threonine kinase [K04365; EC 2.7.11.1]
- RAF1 (107118023): Raf-1 proto-oncogene, serine/threonine kinase [K04366; EC 2.7.11.1]
- MAP2K1 (107121194): mitogen-activated protein kinase kinase 1 [K04368; EC 2.7.12.2]
- MAP2K2 (107118240): mitogen-activated protein kinase kinase 2 [K04369; EC 2.7.12.2]
- MAPK1 (107115252): mitogen-activated protein kinase 1 [K04371; EC 2.7.11.24]
- MAPK3 (107117455): mitogen-activated protein kinase 3 [K04371; EC 2.7.11.24]
- 107106083: Ras homolog gene family, member A [K04513]
- RHOA (107107158): ras homolog family member A [K04513]
- 107124777: Ras homolog gene family, member A [K04513]
- ROCK1 (107120578): Rho associated coiled-coil containing protein kinase 1 [K04514; EC 2.7.11.39]
- CALCRL (107105888): calcitonin receptor like receptor [K04577]
- GNAS (107119835): GNAS complex locus [K04632]
- 107116527: guanine nucleotide-binding protein G(q) subunit alpha [K04634]
- 107120591: guanine nucleotide-binding protein subunit alpha-11 [K04635]
- GNA13 (107105951): G protein subunit alpha 13 [K04639]
- CACNA1C (107120231): calcium voltage-gated channel subunit alpha1 C [K04850]
- CACNA1D (107116832): calcium voltage-gated channel subunit alpha1 D [K04851]
- 107117359: voltage-dependent calcium channel L type alpha-1F [K04853]
- CACNA1S (107110972): calcium voltage-gated channel subunit alpha1 S [K04857]
- KCNMA1 (107114736): potassium large conductance calcium-activated channel subfamily M alpha member 1 [K04936]
- 107114865: potassium large conductance calcium-activated channel subfamily M beta member 1 [K04937]
- KCNMB2 (107110961): potassium large conductance calcium-activated channel subfamily M beta member 2 [K04938]
- KCNMB4 (107105718): potassium large conductance calcium-activated channel subfamily M beta member 4 [K04941]
- ITPR1 (107116811): inositol 1,4,5-trisphosphate receptor type 1 [K04958]
- ITPR2 (107125949): inositol 1,4,5-trisphosphate receptor type 2 [K04959]
- ITPR3 (107117556): inositol 1,4,5-trisphosphate receptor type 3 [K04960]
- 107109082: endothelin-3 [K05227]
- 107116643: potassium large conductance calcium-activated channel subfamily M alpha member 3 [K05274]
- PLCB1 (107106753): phospholipase C beta 1 [K05858; EC 3.1.4.11]
- PLCB3 (107115177): phospholipase C beta 3 [K05858; EC 3.1.4.11]
- PLCB2 (107119642): phospholipase C beta 2 [K05858; EC 3.1.4.11]
- PLCB4 (107123894): phospholipase C beta 4 [K05858; EC 3.1.4.11]
- PRKCD (107115526): protein kinase C delta [K06068; EC 2.7.11.13]
- PPP1CC (107112146): protein phosphatase 1 catalytic subunit gamma [K06269; EC 3.1.3.16]
- PPP1CB (107124492): protein phosphatase 1 catalytic subunit beta [K06269; EC 3.1.3.16]
- PPP1R12A (107113829): protein phosphatase 1 regulatory subunit 12A [K06270]
- PRKG1 (107113865): protein kinase, cGMP-dependent, type I [K07376; EC 2.7.11.12]
- ARHGEF12 (107108209): Rho guanine nucleotide exchange factor 12 [K07532]
- ADCY1 (107119176): adenylate cyclase 1 [K08041; EC 4.6.1.1]
- ADCY2 (107108835): adenylate cyclase 2 [K08042; EC 4.6.1.1]
- ADCY3 (107124706): adenylate cyclase 3 [K08043; EC 4.6.1.1]
- ADCY4 (107111738): adenylate cyclase 4 [K08044; EC 4.6.1.1]
- 107113906: adenylate cyclase type 5-like [K08045; EC 4.6.1.1]
- ADCY6 (107120916): adenylate cyclase 6 [K08046; EC 4.6.1.1]
- ADCY7 (107117185): adenylate cyclase 7 [K08047; EC 4.6.1.1]
- ADCY8 (107119214): adenylate cyclase 8 [K08048; EC 4.6.1.1]
- ADCY9 (107109291): adenylate cyclase 9 [K08049; EC 4.6.1.1]
- RAMP1 (107121186): receptor activity modifying protein 1 [K08447]
- 107123350: receptor activity-modifying protein 1-like [K08447]
- RAMP2 (107123362): receptor activity modifying protein 2 [K08448]
- RAMP3 (107116297): receptor activity modifying protein 3 [K08449]
- ARAF (107119310): A-Raf proto-oncogene, serine/threonine kinase [K08845; EC 2.7.11.1]
- 107120717: serine/threonine-protein kinase A-Raf-like [K08845; EC 2.7.11.1]
- AGT (107119021): angiotensinogen [K09821]
- MYH11 (107109334): myosin heavy chain 11 [K10352]
- MYH9 (107109545): myosin heavy chain 9 [K10352]
- 107111148: myosin-10-like [K10352]
- MYH10 (107123850): myosin heavy chain 10 [K10352]
- ACTA2 (107121656): actin, aortic smooth muscle [K12313]
- ACTG2 (107120353): actin, gamma-enteric smooth muscle [K12315]
- GUCY1A1 (107109446): guanylate cyclase 1 soluble subunit alpha [K12318; EC 4.6.1.2]
- GUCY1A2 (107123339): guanylate cyclase 1 soluble subunit alpha 2 [K12318; EC 4.6.1.2]
- GUCY1B1 (107109445): guanylate cyclase 1 soluble subunit beta [K12319; EC 4.6.1.2]
- 107111079: guanylate cyclase soluble subunit beta-2-like [K12319; EC 4.6.1.2]
- 107125827: guanylate cyclase soluble subunit beta-2-like [K12319; EC 4.6.1.2]
- NPR2 (107110597): natriuretic peptide receptor 2 [K12324; EC 4.6.1.2]
- 107111853: atrial natriuretic peptide receptor 2-like [K12324; EC 4.6.1.2]
- 107114522: atrial natriuretic peptide receptor 2-like [K12324; EC 4.6.1.2]
- CALD1 (107117809): caldesmon [K12327]
- 107123495: rho guanine nucleotide exchange factor 1-like [K12330]
- ARHGEF11 (107126053): Rho guanine nucleotide exchange factor 11 [K12331]
- CALCB (107120116): calcitonin [K12332]
- 107111570: natriuretic peptide B [K12335]
- IRAG1 (107106771): inositol 1,4,5-triphosphate receptor-associated 1 [K12337]
- GekBS147P (107120921): myosin light chain 6 [K12751]
- 107120922: myosin light chain 6 [K12751]
- MYL9 (107112280): myosin light chain 9 [K12755]
- 107106952: cytosolic phospholipase A2 epsilon-like [K16342; EC 3.1.1.4]
- PLA2G4F (107108204): phospholipase A2 group IVF [K16342; EC 3.1.1.4]
- 107108206: cytosolic phospholipase A2 epsilon-like [K16342; EC 3.1.1.4]
- 107108207: cytosolic phospholipase A2 epsilon-like [K16342; EC 3.1.1.4]
- 107111822: cytosolic phospholipase A2 beta-like [K16342; EC 3.1.1.4]
- PLA2G4C (107119252): phospholipase A2 group IVC [K16342; EC 3.1.1.4]
- 107119840: cytosolic phospholipase A2 epsilon-like [K16342; EC 3.1.1.4]
- 107119841: cytosolic phospholipase A2 epsilon-like [K16342; EC 3.1.1.4]
- 107119842: cytosolic phospholipase A2 epsilon-like [K16342; EC 3.1.1.4]
- 107119848: cytosolic phospholipase A2 epsilon-like [K16342; EC 3.1.1.4]
- PLA2G4A (107121969): phospholipase A2 group IVA [K16342; EC 3.1.1.4]
- EDN2 (107110862): endothelin-2 [K16367]
- ROCK2 (107114818): Rho associated coiled-coil containing protein kinase 2 [K17388; EC 2.7.11.39]
- PPP1R12C (107125719): protein phosphatase 1 regulatory subunit 12C [K17457]
- 107115714: protein kinase C epsilon type-like [K18050; EC 2.7.11.13]
- 107125702: protein kinase C epsilon type [K18050; EC 2.7.11.13]
- PRKCH (107119526): protein kinase C eta [K18051; EC 2.7.11.13]
- 107106337: protein kinase C beta type-like [K19662; EC 2.7.11.13]
- PRKCG (107113125): protein kinase C gamma [K19663; EC 2.7.11.13]
